Organism: Oceanites oceanicus. Proteins placed by automatic annotation (unreviewed entries).

Sub-pathway: UDP-alpha-D-xylose from UDP-alpha-D-glucuronate
Step 1 of 1: UDP-glucuronate decarboxylase (EC 4.1.1.35). Genes: Uxs1 (OCEOCE_R06623, A0A7K8TWM4)
  UDP-alpha-D-glucuronate + H(+) = UDP-alpha-D-xylose + CO2 [RHEA:23916]

Pathway: UDP-alpha-D-xylose biosynthesis (nucleotide-sugar biosynthesis) in Oceanites oceanicus.
